EIF5A hypusination in Phialophora macrospora

Class: Protein modification. Proteins placed by automatic annotation (unreviewed entries).

Member: deoxyhypusine monooxygenase (EC 1.14.99.29). Genes: LIA1 (PV04_09233, A0A0D2DPW7)
  [eIF5A protein]-deoxyhypusine + AH2 + O2 = [eIF5A protein]-hypusine + A + H2O [RHEA:14101]
